A KEGG organism pathway
Organism: Roseomonas sp. FDAARGOS_362 (Prokaryotes > Bacteria > Alphaproteobacteria > Roseomonas)
Genes are placed on KEGG's reference pathway by orthology. The organism may not use every step.

Reactions:
- L-Selenocysteine => L-Alanine + Hydrogen selenide. L-Selenocysteine + Reduced acceptor <=> Hydrogen selenide + L-Alanine + Acceptor (R03599, EC 4.4.1.16). Catalysed by cysteine desulfurase / selenocysteine lyase: CTJ15_10760, CTJ15_19280.
- Hydrogen selenide => Selenophosphoric acid. ATP + Hydrogen selenide + H2O <=> AMP + Selenophosphoric acid + Orthophosphate (R03595, EC 2.7.9.3). Catalysed by selenide, water dikinase: CTJ15_00765.
- L-Seryl-tRNA(Sec) + Selenophosphoric acid => L-Selenocysteinyl-tRNA(Sec). L-Seryl-tRNA(Sec) + Selenophosphoric acid <=> L-Selenocysteinyl-tRNA(Sec) + Orthophosphate (R08219, EC 2.9.1.1). Catalysed by L-seryl-tRNA(Ser) seleniumtransferase: CTJ15_00785.
- L-Selenocystathionine => Selenohomocysteine. L-Selenocystathionine + H2O <=> Selenohomocysteine + Ammonia + Pyruvate (R04941, EC 4.4.1.13). Catalysed by cysteine-S-conjugate beta-lyase: metC (CTJ15_06760).
- Selenohomocysteine => L-Selenomethionine. Selenohomocysteine + 5-Methyltetrahydropteroyltri-L-glutamate <=> L-Selenomethionine + Tetrahydropteroyltri-L-glutamate (R09365, EC 2.1.1.13). Catalysed by 5-methyltetrahydrofolate--homocysteine methyltransferase: metH (CTJ15_13155).
- L-Selenomethionine => Methaneselenol. L-Selenomethionine + H2O <=> Methaneselenol + Ammonia + 2-Oxobutanoate (R04770, EC 4.4.1.11). Catalysed by methionine-gamma-lyase: CTJ15_18945.
- L-Selenomethionine => Selenomethionyl-tRNA(Met). ATP + L-Selenomethionine + tRNA(Met) <=> AMP + Diphosphate + Selenomethionyl-tRNA(Met) (R04773, EC 6.1.1.10). Catalysed by methionyl-tRNA synthetase: CTJ15_08940.
- Selenite => Hydrogen selenide. Hydrogen selenide + 3 NADP+ + 3 H2O <=> Selenite + 3 NADPH + 5 H+ (R03596, EC 1.8.1.9). Catalysed by thioredoxin reductase (NADPH): trxB (CTJ15_22740), CTJ15_20795.
- Methylselenic acid => Methaneselenol. 2 NADPH + 2 H+ + Methylselenic acid <=> 2 NADP+ + 2 H2O + Methaneselenol (R09372, EC 1.8.1.9). Catalysed by thioredoxin reductase (NADPH): trxB, CTJ15_20795.

This pathway is Selenocompound metabolism - Roseomonas sp. FDAARGOS_362.
KEGG pathway ros00450
Class: Metabolism > Metabolism of other amino acids
